A KEGG organism pathway
Organism: Advenella kashmirensis (Prokaryotes > Bacteria > Betaproteobacteria > Advenella)
Projected from a reference pathway through KEGG orthologs, so not all of it need apply to this organism.

[Reactions]
* 1-Acyl-sn-glycerol 3-phosphate => Phosphatidate. Phosphatidate + CoA <=> 1-Acyl-sn-glycerol 3-phosphate + Acyl-CoA (R02241, EC 2.3.1.51). Catalysed by 1-acyl-sn-glycerol-3-phosphate acyltransferase: TKWG_08185, TKWG_06220.
* Glycerol => sn-Glycerol 3-phosphate. ATP + Glycerol <=> ADP + sn-Glycerol 3-phosphate (R00847, EC 2.7.1.30). Catalysed by glycerol kinase: TKWG_03065.
* Acyl phosphate + sn-Glycerol 3-phosphate => 1-Acyl-sn-glycerol 3-phosphate. Acyl phosphate + sn-Glycerol 3-phosphate <=> 1-Acyl-sn-glycerol 3-phosphate + Orthophosphate (R12241, EC 2.3.1.275). Catalysed by acyl phosphate:glycerol-3-phosphate acyltransferase: TKWG_12250.
* 1,2-Diacyl-sn-glycerol => Phosphatidate. ATP + 1,2-Diacyl-sn-glycerol <=> ADP + Phosphatidate (R02240, EC 2.7.1.107). Catalysed by diacylglycerol kinase (ATP): TKWG_20110.
* Glycerol <=> Glycerone. Glycerol + NAD+ <=> Glycerone + NADH + H+ (R01034, EC 1.1.1.6). Catalysed by glycerol dehydrogenase: TKWG_12530.
* D-Glyceraldehyde <=> D-Glycerate. D-Glyceraldehyde + NAD+ + H2O <=> D-Glycerate + NADH + H+ (R01752, EC 1.2.1.3). Catalysed by aldehyde dehydrogenase (NAD+): TKWG_09155.
* D-Glycerate => 2-Phospho-D-glycerate. D-Glycerate + ATP <=> 2-Phospho-D-glycerate + ADP (R08572, EC 2.7.1.165). Catalysed by glycerate 2-kinase: TKWG_08155.
* Acyl-[acyl-carrier protein] => Acyl phosphate. Acyl-[acyl-carrier protein] + Orthophosphate <=> Acyl phosphate + Acyl-carrier protein (R12240, EC 2.3.1.274). Catalysed by phosphate acyltransferase: TKWG_09840.

Name of this pathway: Glycerolipid metabolism - Advenella kashmirensis
KEGG pathway aka00561
Class: Metabolism > Lipid metabolism
